# Lysine biosynthesis - Robiginitalea biformata
KEGG pathway rbi00300
Organism: Robiginitalea biformata (Prokaryotes > Bacteria > Bacteroidota > Robiginitalea)
Projected from a reference pathway through KEGG orthologs, so not all of it need apply to this organism.
Class: Metabolism > Amino acid metabolism

Lysine biosynthesis, DAP aminotransferase pathway, aspartate => lysine (module M00527, complete in this genome)
(1) L-Aspartate => 4-Phospho-L-aspartate. ATP + L-Aspartate <=> ADP + 4-Phospho-L-aspartate (R00480, EC 2.7.2.4). Catalysed by aspartate kinase: RB2501_05075; bifunctional aspartokinase / homoserine dehydrogenase 1: RB2501_03150, RB2501_12949.
(2) 4-Phospho-L-aspartate => L-Aspartate 4-semialdehyde. L-Aspartate 4-semialdehyde + Orthophosphate + NADP+ <=> 4-Phospho-L-aspartate + NADPH + H+ (R02291, EC 1.2.1.11). Catalysed by aspartate-semialdehyde dehydrogenase: RB2501_07390.
(3) L-Aspartate 4-semialdehyde => (2S,4S)-4-Hydroxy-2,3,4,5-tetrahydrodipicolinate. L-Aspartate 4-semialdehyde + Pyruvate <=> (2S,4S)-4-Hydroxy-2,3,4,5-tetrahydrodipicolinate + H2O (R10147, EC 4.3.3.7). Catalysed by 4-hydroxy-tetrahydrodipicolinate synthase: RB2501_16034.
(4) (2S,4S)-4-Hydroxy-2,3,4,5-tetrahydrodipicolinate => 2,3,4,5-Tetrahydrodipicolinate. 2,3,4,5-Tetrahydrodipicolinate + NAD+ + H2O <=> (2S,4S)-4-Hydroxy-2,3,4,5-tetrahydrodipicolinate + NADH + H+ (R04198, EC 1.17.1.8). Catalysed by 4-hydroxy-tetrahydrodipicolinate reductase: RB2501_01625. Alternatively: 2,3,4,5-Tetrahydrodipicolinate + NADP+ + H2O <=> (2S,4S)-4-Hydroxy-2,3,4,5-tetrahydrodipicolinate + NADPH + H+ (R04199, EC 1.17.1.8). Catalysed by 4-hydroxy-tetrahydrodipicolinate reductase: RB2501_01625.
(5) 2,3,4,5-Tetrahydrodipicolinate <=> LL-2,6-Diaminoheptanedioate. LL-2,6-Diaminoheptanedioate + 2-Oxoglutarate <=> 2,3,4,5-Tetrahydrodipicolinate + L-Glutamate + H2O (R07613, EC 2.6.1.83). Catalysed by LL-diaminopimelate aminotransferase: RB2501_03055.
(6) LL-2,6-Diaminoheptanedioate <=> meso-2,6-Diaminoheptanedioate (R02735, EC 5.1.1.7). Catalysed by diaminopimelate epimerase: RB2501_16129.
(7) meso-2,6-Diaminoheptanedioate => L-Lysine. meso-2,6-Diaminoheptanedioate <=> L-Lysine + CO2 (R00451, EC 4.1.1.20). Catalysed by diaminopimelate decarboxylase: RB2501_11367.

Lysine biosynthesis, succinyl-DAP pathway, aspartate => lysine (module M00016, partly present)
(1) L-Aspartate => 4-Phospho-L-aspartate. Reaction R00480 (RB2501_05075, RB2501_03150, RB2501_12949), as in step 1 of module M00527.
(2) 4-Phospho-L-aspartate => L-Aspartate 4-semialdehyde. Reaction R02291 (RB2501_07390), as in step 2 of module M00527.
(3) L-Aspartate 4-semialdehyde => (2S,4S)-4-Hydroxy-2,3,4,5-tetrahydrodipicolinate. Reaction R10147 (RB2501_16034), as in step 3 of module M00527.
(4) (2S,4S)-4-Hydroxy-2,3,4,5-tetrahydrodipicolinate => 2,3,4,5-Tetrahydrodipicolinate. Reaction R04198 (RB2501_01625), as in step 4 of module M00527. Alternatively: Reaction R04199 (RB2501_01625), as in step 4 of module M00527.
(5) 2,3,4,5-Tetrahydrodipicolinate => N-Succinyl-2-L-amino-6-oxoheptanedioate. Succinyl-CoA + 2,3,4,5-Tetrahydrodipicolinate + H2O <=> CoA + N-Succinyl-2-L-amino-6-oxoheptanedioate (R04365, EC 2.3.1.117). Catalysed by 2,3,4,5-tetrahydropyridine-2,6-dicarboxylate N-succinyltransferase: RB2501_11482.
(6) N-Succinyl-2-L-amino-6-oxoheptanedioate <=> N-Succinyl-LL-2,6-diaminoheptanedioate. N-Succinyl-LL-2,6-diaminoheptanedioate + 2-Oxoglutarate <=> N-Succinyl-2-L-amino-6-oxoheptanedioate + L-Glutamate (R04475, EC 2.6.1.17). Catalysed by acetylornithine/N-succinyldiaminopimelate aminotransferase: RB2501_01795, RB2501_08690.
(7) N-Succinyl-LL-2,6-diaminoheptanedioate => LL-2,6-Diaminoheptanedioate. Reaction R02734. No gene is listed for this step.
(8) LL-2,6-Diaminoheptanedioate <=> meso-2,6-Diaminoheptanedioate. Reaction R02735 (RB2501_16129), as in step 6 of module M00527.
(9) meso-2,6-Diaminoheptanedioate => L-Lysine. Reaction R00451 (RB2501_11367), as in step 7 of module M00527.

Further reactions
* meso-2,6-Diaminoheptanedioate => UDP-N-acetylmuramoyl-L-alanyl-gamma-D-glutamyl-meso-2,6-diaminopimelate. ATP + UDP-N-acetylmuramoyl-L-alanyl-D-glutamate + meso-2,6-Diaminoheptanedioate <=> ADP + Orthophosphate + UDP-N-acetylmuramoyl-L-alanyl-gamma-D-glutamyl-meso-2,6-diaminopimelate (R02788, EC 6.3.2.13). Catalysed by UDP-N-acetylmuramoyl-L-alanyl-D-glutamate--2,6-diaminopimelate ligase: RB2501_02880.
* UDP-N-acetylmuramoyl-L-alanyl-gamma-D-glutamyl-meso-2,6-diaminopimelate => UDP-N-acetylmuramoyl-L-alanyl-D-glutamyl-6-carboxy-L-lysyl-D-alanyl-D-alanine. ATP + UDP-N-acetylmuramoyl-L-alanyl-gamma-D-glutamyl-meso-2,6-diaminopimelate + D-Alanyl-D-alanine <=> ADP + Orthophosphate + UDP-N-acetylmuramoyl-L-alanyl-D-glutamyl-6-carboxy-L-lysyl-D-alanyl-D-alanine (R04617, EC 6.3.2.10). Catalysed by UDP-N-acetylmuramoyl-tripeptide--D-alanyl-D-alanine ligase: RB2501_09620.
* L-Homoserine <=> L-Aspartate 4-semialdehyde. L-Homoserine + NAD+ <=> L-Aspartate 4-semialdehyde + NADH + H+ (R01773, EC 1.1.1.3). Catalysed by bifunctional aspartokinase / homoserine dehydrogenase 1: RB2501_03150, RB2501_12949.
* L-Homoserine <=> L-Aspartate 4-semialdehyde. L-Homoserine + NADP+ <=> L-Aspartate 4-semialdehyde + NADPH + H+ (R01775, EC 1.1.1.3). Catalysed by bifunctional aspartokinase / homoserine dehydrogenase 1: RB2501_03150, RB2501_12949.

Compounds on the reference map, across all species
Acetyl-CoA; 2-Oxoglutarate; L-Lysine; L-Aspartate; L-Homoserine; 2-Oxoadipate; L-Aspartate 4-semialdehyde; N6-(L-1,3-Dicarboxypropyl)-L-lysine; LL-2,6-Diaminoheptanedioate; meso-2,6-Diaminoheptanedioate; L-2-Aminoadipate; (R)-2-Hydroxybutane-1,2,4-tricarboxylate; 4-Phospho-L-aspartate; L-2-Amino-6-oxoheptanedioate; 2,3,4,5-Tetrahydrodipicolinate; (Z)-But-1-ene-1,2,4-tricarboxylate; L-2-Aminoadipate 6-semialdehyde; N6-Acetyl-LL-2,6-diaminoheptanedioate; N-Succinyl-LL-2,6-diaminoheptanedioate; N-Succinyl-2-L-amino-6-oxoheptanedioate; UDP-N-acetylmuramoyl-L-alanyl-gamma-D-glutamyl-meso-2,6-diaminopimelate; UDP-N-acetylmuramoyl-L-alanyl-D-glutamyl-6-carboxy-L-lysyl-D-alanyl-D-alanine; alpha-Aminoadipoyl-S-acyl enzyme; N-Acetyl-L-2-amino-6-oxopimelate; L-2-Aminoadipate adenylate; Homoisocitrate; L-Pyrrolysine; LysW-gamma-L-alpha-aminoadipate; LysW-gamma-L-alpha-aminoadipyl 6-phosphate; LysW-gamma-L-alpha-aminoadipate 6-semialdehyde; LysW-gamma-L-lysine; (2S,4S)-4-Hydroxy-2,3,4,5-tetrahydrodipicolinate; (2R,3R)-3-Methylornithine; (2R,3R)-3-Methylornithinyl-N6-lysine; (2R,3R)-3-Methylglutamyl-5-semialdehyde-N6-lysine

Modules complete in this genome
* Lysine biosynthesis, DAP aminotransferase pathway, aspartate => lysine (M00527)

Related pathways
* Glycolysis / Gluconeogenesis; Citrate cycle (TCA cycle); Alanine, aspartate and glutamate metabolism; Glycine, serine and threonine metabolism; Lysine degradation; Peptidoglycan biosynthesis; Pyruvate metabolism
